Organism: Thermotoga petrophila RKU-1. Proteins placed by automatic annotation (unreviewed entries).

Sub-pathway: chorismate from D-erythrose 4-phosphate and phosphoenolpyruvate
Step 2 of 7: 3-dehydroquinate synthase (EC 4.2.3.4); shikimate kinase (EC 2.7.1.71). Genes: aroK (Tpet_0572, A5IK70)
  7-phospho-2-dehydro-3-deoxy-D-arabino-heptonate = 3-dehydroquinate + phosphate [RHEA:21968]
  shikimate + ATP = 3-phosphoshikimate + ADP + H(+) [RHEA:13121]
Step 7 of 7: chorismate synthase (EC 4.2.3.5). Genes: aroC (Tpet_0573, A5IK71)
  5-O-(1-carboxyvinyl)-3-phosphoshikimate = chorismate + phosphate [RHEA:21020]

Pathway: chorismate biosynthesis (metabolic intermediate biosynthesis) in Thermotoga petrophila RKU-1.
